L-threonine degradation via oxydo-reductase pathway in Marinomonas alcarazii

Class: Amino-acid degradation. Proteins placed by automatic annotation (unreviewed entries).

Sub-pathway: glycine from L-threonine
Step 1 of 2: L-threonine 3-dehydrogenase (EC 1.1.1.103). Genes: tdh (DFP75_10966, A0A318URU3)
  L-threonine + NAD(+) = (2S)-2-amino-3-oxobutanoate + NADH + H(+) [RHEA:13161]
Step 2 of 2: glycine C-acetyltransferase (EC 2.3.1.29). Genes: kbl (DFP75_10967, A0A318UUX7)
  glycine + acetyl-CoA = (2S)-2-amino-3-oxobutanoate + CoA [RHEA:20736]
